Lipid IV(A) biosynthesis in Cylindrospermopsis curvispora GIHE-G1

Class: Glycolipid biosynthesis. Proteins placed by automatic annotation (unreviewed entries).

Sub-pathway: lipid IV(A) from (3R)-3-hydroxytetradecanoyl-[acyl-carrier-protein] and UDP-N-acetyl-alpha-D-glucosamine
Step 1 of 6: acyl-[acyl-carrier-protein]--UDP-N-acetylglucosamine O-acyltransferase (EC 2.3.1.129). Genes: lpxA (IAR63_00965, A0A7H0F129)
  a (3R)-hydroxyacyl-[ACP] + UDP-N-acetyl-alpha-D-glucosamine = a UDP-3-O-[(3R)-3-hydroxyacyl]-N-acetyl-alpha-D-glucosamine + holo-[ACP] [RHEA:67812]
Step 2 of 6: UDP-3-O-acyl-N-acetylglucosamine deacetylase (EC 3.5.1.108). Genes: lpxC (IAR63_00955, A0A7H0F127)
  a UDP-3-O-[(3R)-3-hydroxyacyl]-N-acetyl-alpha-D-glucosamine + H2O = a UDP-3-O-[(3R)-3-hydroxyacyl]-alpha-D-glucosamine + acetate [RHEA:67816]
